Organism: Comamonas kerstersii. Proteins placed by automatic annotation (unreviewed entries).

Sub-pathway: UDP-alpha-D-glucuronate from UDP-alpha-D-glucose
Step 1 of 1: UDP-glucose 6-dehydrogenase (EC 1.1.1.22). Genes: AS359_00210 (A0A0W7Z3Y2)
  UDP-alpha-D-glucose + 2 NAD(+) + H2O = UDP-alpha-D-glucuronate + 2 NADH + 3 H(+) [RHEA:23596]

Pathway: UDP-alpha-D-glucuronate biosynthesis (nucleotide-sugar biosynthesis) in Comamonas kerstersii.
